Fatty acid biosynthesis in Streptomyces aurantiacus JA 4570

Class: Lipid metabolism. Proteins placed by automatic annotation (unreviewed entries).

Member: beta-ketoacyl-[acyl-carrier-protein] synthase III (EC 2.3.1.180). Genes: fabH (STRAU_5920, S3ZD22), fabH (STRAU_4974, S3ZE62), fabH (STRAU_4455, S3ZIF4), fabH (STRAU_2528, S3ZLI1), fabH (STRAU_0692, S3ZS62)
  malonyl-[ACP] + acetyl-CoA + H(+) = 3-oxobutanoyl-[ACP] + CO2 + CoA [RHEA:12080]
Member: 3-oxoacyl-[acyl-carrier-protein] reductase (EC 1.1.1.100). Genes: STRAU_0004 (S4A810)
  a (3R)-hydroxyacyl-[ACP] + NADP(+) = a 3-oxoacyl-[ACP] + NADPH + H(+) [RHEA:17397]
Member: beta-ketoacyl-[acyl-carrier-protein] synthase I (EC 2.3.1.41); beta-ketoacyl-[acyl-carrier-protein] synthase II (EC 2.3.1.179). Genes: STRAU_4457 (S3ZFK5)
  a fatty acyl-[ACP] + malonyl-[ACP] + H(+) = a 3-oxoacyl-[ACP] + holo-[ACP] + CO2 [RHEA:22836]
  (9Z)-hexadecenoyl-[ACP] + malonyl-[ACP] + H(+) = 3-oxo-(11Z)-octadecenoyl-[ACP] + holo-[ACP] + CO2 [RHEA:55040]
Other members. Genes: acpP (STRAU_4456, S3ZVN2), acpP (STRAU_2396, S4AT16)
